MapMan bin: Cell cycle organisation > germline development > embryogenesis > E3 ubiquitin protein ligase (RHF)
Species: Allium sativum
Database: MapMan bin assignment (PLAZA 5.0)
Identifier: 13.7.4.4
Parent bin: Cell cycle organisation > germline development > embryogenesis

Genes assigned to this bin (3):
- Asa1G01412
- Asa4G01413
- Asa6G03321
